# Vesicle trafficking > post-Golgi trafficking > vesicle tethering > TRAPP-II complex-specific components > component TRAPPC13

Organism: Digitaria exilis
Source: MapMan bin assignment (PLAZA 5.0)

Genes assigned to this bin (2):
- Dexi9B01G0018820
- Dexi9A01G0019300

Identifier: 22.3.4.6.4
Parent bin: Vesicle trafficking > post-Golgi trafficking > vesicle tethering > TRAPP-II complex-specific components
